L-lysine degradation via saccharopine pathway in Teredinibacter turnerae T7901

Class: Amino-acid degradation. Proteins placed by automatic annotation (unreviewed entries).

Sub-pathway: glutaryl-CoA from L-lysine
Step 6 of 6: dihydrolipoyllysine-residue succinyltransferase (EC 2.3.1.61). Genes: sucB (TERTU_2521, C5BL85)
  N(6)-[(R)-dihydrolipoyl]-L-lysyl-[protein] + succinyl-CoA = N(6)-[(R)-S(8)-succinyldihydrolipoyl]-L-lysyl-[protein] + CoA [RHEA:15213]
